Xam_Biomass&Xanthan(completed_mar15)_model (davidoctaviobotero/Xpm_metabolic_model): Pyruvate metabolism
Organism: Xanthomonas phaseoli pv. manihotis str. CIO151
4 reactions and 9 genes.
The model file names no subsystems; reactions are grouped by the subsystem or pathway that their identifiers have in BiGG, VMH, KEGG or MetaCyc, so a group may be only a fragment of its pathway.

1. Acetyl-CoA synthetase, EC 6.2.1.1
   Acetate + ATP C10H12N5O13P3 + CoA => Acetyl-CoA + AMP C10H12N5O7P + Diphosphate  (cytosol)
   Genes: 1185660.4.peg.4012

2. Alcohol dehydrogenase  reverse rxn  acetaldehyde   ethanol, EC 1.1.1.1, 1.1.1.71
   Acetaldehyde + H+ + NADH <=> Ethanol + NAD+  (cytosol)
   Genes: (1185660.4.peg.2389 or 1185660.4.peg.3115 or 1185660.4.peg.3035 or 1185660.4.peg.180 or 1185660.4.peg.29) or (1185660.4.peg.3115 or 1185660.4.peg.3035 or 1185660.4.peg.2389 or 1185660.4.peg.29 or 1185660.4.peg.180)

3. Glycine cleavage complex  lipoamide   mitochondrial, EC 1.8.1, 1.8.1.4
   H+ + Lipoamide C8H15NOS2 + NADH <=> Dihydrolipoamide C8H17NOS2 + NAD+  (cytosol)
   Genes: 1185660.4.peg.1386 or 1185660.4.peg.3732

4. L-Lactate dehydrogenase, cytosolic/mitochondrial
   2 Ferricytochrome c + L-Lactate <=> 2 Ferrocytochrome C + 2 H+ + Pyruvate  (cytosol)
   Genes: 1185660.4.peg.109